AGORA2 Anaerococcus jeddahensis DSM 100537: Arginine and proline metabolism
Organism: Anaerococcus jeddahensis DSM 100537
10 reactions and 8 genes.

1. Arginine deiminase (ARGDA), EC 3.5.3.6
   L-arginine + H2O => L-citrulline + Ammonium  (cytosol)
   Genes: BN2087_RS08930

2. arginine decarboxylase (ARGDC), EC 4.1.1.19
   L-arginine + H+ => agmatinium(2+) + CO2  (cytosol)
   Genes: BN2087_RS04875

3. Carbamate kinase (CBMKr), EC 2.7.2.2
   ATP + CO2 + Ammonium <=> ADP + Carbamoyl phosphate + 2 H+  (cytosol)
   Genes: BN2087_RS08920

4. glutamate 5-kinase (GLU5K), EC 2.7.2.11
   ATP + L-glutamate => ADP + L-Glutamate 5-phosphate  (cytosol)
   Genes: BN2087_RS01455

5. Glutamate-5-semialdehyde dehydrogenase, reversible (G5SDr), EC 1.2.1.41
   L-Glutamate 5-phosphate + H+ + NADPH <=> L-Glutamate 5-semialdehyde + NADP+ + phosphate  (cytosol)
   Genes: BN2087_RS01450

6. methylthioadenosine nucleosidase (MTAN), EC 3.2.2.16
   5-Methylthioadenosine + H2O => 5-Methylthio-D-ribose + Adenine  (cytosol)
   Genes: BN2087_RS06990 and BN2087_RS06990

7. L-ProlineNADP+ 5-oxidoreductase (P5CRyr), EC 1.5.1.2
   NADP+ + L-proline <=> 1-Pyrroline-5-carboxylate + 2 H+ + NADPH  (cytosol)
   Genes: BN2087_RS01445

8. L-ProlineNAD+ 5-Oxidoreductase (PRO1x), EC 1.5.1.2, 1.5.99.8
   NAD+ + L-proline => 1-Pyrroline-5-carboxylate + 2 H+ + NADH  (cytosol)
   Genes: BN2087_RS01445

9. Spermidine acetyltransferase (SPMDAT1), EC 2.3.1.57
   Acetyl-CoA + Spermidine => N(1)-acetylspermidinium(2+) + CoA + H+  (cytosol)
   Genes: BN2087_RS04395

10. Spermidine acetyltransferase (N8) (SPMDAT2), EC 2.3.1.57, 2.6.1.29
   Acetyl-CoA + Spermidine => CoA + H+ + N(8)-acetylspermidinium(2+)  (cytosol)
   Genes: BN2087_RS04395

Genes: BN2087_RS08930, BN2087_RS04875, BN2087_RS08920, BN2087_RS01450, BN2087_RS01455, BN2087_RS06990, BN2087_RS01445, BN2087_RS04395